Redox homeostasis > thiol-based redox regulation > thioredoxin activities > Z-type thioredoxin
Vaccinium macrocarpon, MapMan bin assignment (PLAZA 5.0)

Identifier: 10.4.3.7
Parent bin: Redox homeostasis > thiol-based redox regulation > thioredoxin activities

Genes assigned to this bin (1):
- vmacro13759
